Path2Models BMID000000140399: Steroid biosynthesis
Organism: Toxoplasma gondii ME49
1 reaction and 1 gene.
The model assigns no subsystems; reactions are grouped by the KEGG pathway of their KEGG reaction, so a group may be only a fragment of its pathway. Arrows are two-way because the pipeline did not curate directions.

1. Acyl-CoA:cholesterol O-acyltransferase (MNXR5661_i), EC 2.3.1.26
   cholesterol + acyl-CoA <=> CoA + cholesterol ester  (intracellular)
   Genes: MetaCyc_55_M00203_MONOMER
   KEGG R01461